EMBL GEMs Ruegeria atlantica CECT 4292: Carbohydrates and related molecules
Organism: Ruegeria atlantica CECT 4292
10 reactions and 5 genes.
The model file names no subsystems; reactions are grouped by the subsystem or pathway that their identifiers have in BiGG, VMH, KEGG or MetaCyc, so a group may be only a fragment of its pathway.

1. Aldehyde dehydrogenase  propanal  NAD
   H2O + Nicotinamide adenine dinucleotide + Propanal -> 2 H+ + Nicotinamide adenine dinucleotide - reduced + Propionate (n-C3:0)  (cytosol)
   Genes: RUA4292_RS07650 [WP_058277052_1]

2. Aldehyde dehydrogenase  aminoacetaldehyde  NAD
   H2O + Nicotinamide adenine dinucleotide + Aminoacetaldehyde -> Glycine + H+ + Nicotinamide adenine dinucleotide - reduced  (cytosol)
   Genes: RUA4292_RS07650 [WP_058277052_1]

3. Aldehyde dehydrogenase  hexanal  NAD, EC 1.2.1.3, 1.2.1.36, 1.2.1.48
   H2O + Nicotinamide adenine dinucleotide + Hexanal -> 2 H+ + Hexanoate (n-C6:0) + Nicotinamide adenine dinucleotide - reduced  (cytosol)
   Genes: RUA4292_RS07650 [WP_058277052_1]

4. FORAMD, EC 3.5.1.49
   H2O + Formamide -> Formate + Ammonium  (cytosol)
   Genes: RUA4292_RS23205 [WP_058279753_1]

5. Galactarate dehydratase, EC 4.2.1.42
   D Galactarate -> H2O + 5 Dehydro 4 deoxy D glucarate  (cytosol)
   Genes: RUA4292_RS09695 [WP_058277416_1]

6. 5 dehydro 4 deoxyglucarate aldolase, EC 4.1.2.20
   5 Dehydro 4 deoxy D glucarate -> Pyruvate + 2 Hydroxy 3 oxopropanoate  (cytosol)

7. 2 hydroxy 3 oxopropionate reductase  NAD, EC 1.1.1, 1.1.1.60
   (R)-Glycerate + Nicotinamide adenine dinucleotide <-> H+ + Nicotinamide adenine dinucleotide - reduced + 2 Hydroxy 3 oxopropanoate  (cytosol)
   Genes: WP_058278379.1

8. Inositol catabolic reactions  lumped
   ATP + 2-Inosose -> ADP + Dihydroxyacetone phosphate + 2 H+ + Malonate semialdehyde  (cytosol)

9. Methyl cis aconitase
   2-Methylcitrate <-> Methylisocitrate  (cytosol)

10. Maltodextrin glucosidase  dextrin
   2 H2O + Dextrin -> 2 D-Glucose  (cytosol)
   Genes: RUA4292_RS05240 [WP_058276647_1]